Pdigitatum (Penicillium-GEMs): colanic acid building blocks biosynthesis
Organism: Penicillium digitatum
5 reactions and 5 genes.
The model file names no subsystems; reactions are grouped by the subsystem or pathway that their identifiers have in BiGG, VMH, KEGG or MetaCyc, so a group may be only a fragment of its pathway.

reaction | equation | compartment | EC | gene rule | PMID
PHOSPHOGLUCMUT-RXN: no name ENZRXN-20005 | alpha-D-glucopyranose 1-phosphate <-> D-glucopyranose 6-phosphate | CCO-CYTOSOL | - | 6083 | -
MANNPISOM-RXN: no name ENZRXN-9441 | D-mannopyranose 6-phosphate <-> beta-D-fructofuranose 6-phosphate | CCO-CYTOSOL | - | 7654 | -
2.7.7.13-RXN: no name ENZRXN-14244 | H+ + GTP + alpha-D-mannose 1-phosphate -> diphosphate + GDP-alpha-D-mannose | CCO-CYTOSOL | - | 8517 | -
GLUC1PURIDYLTRANS-RXN: no name ENZRXN-12136 | H+ + UTP + alpha-D-glucopyranose 1-phosphate <-> diphosphate + UDP-alpha-D-glucose | CCO-CYTOSOL | - | 1069 | -
UDPGLUCEPIM-RXN: no name ENZRXN-6302 | UDP-alpha-D-glucose <-> UDP-alpha-D-galactose | CCO-CYTOSOL | - | 4100 | -

Genes: 6083, 7654, 8517, 1069, 4100